Organism: Oceaniovalibus guishaninsula JLT2003. Proteins placed by automatic annotation (unreviewed entries).

Other members. Genes: OCGS_2616 (K2HJV6)

Pathway: urate degradation (purine metabolism) in Oceaniovalibus guishaninsula JLT2003.
